Organism: Kribbella antibiotica. Proteins placed by automatic annotation (unreviewed entries).

Member: purine-nucleoside phosphorylase (EC 2.4.2.1). Genes: E1263_07445 (A0A4R4ZTA6)
  a purine D-ribonucleoside + phosphate = a purine nucleobase + alpha-D-ribose 1-phosphate [RHEA:19805]

Pathway: purine nucleoside salvage (purine metabolism) in Kribbella antibiotica.
